Organism: Asparagus officinalis
Source: MapMan bin assignment (PLAZA 5.0)

Regulatory protein (4):
evm.TU.AsparagusV1_02.1181.V1.1, evm.TU.AsparagusV1_09.726.V1.1, evm.TU.AsparagusV1_10.851.V1.1, evm.TU.AsparagusV1_10.974.V1.1

MapMan bin: Cell wall organisation > cellulose > cellulose synthase complex (CSC) > secondary cell wall CSC
Identifier: 21.1.1.5
Parent bin: Cell wall organisation > cellulose > cellulose synthase complex (CSC)
Child terms with annotated genes: Cell wall organisation > cellulose > cellulose synthase complex (CSC) > secondary cell wall CSC > regulatory protein (TED) (4)
